Folate biosynthesis - Corynebacterium accolens
KEGG pathway cacc00790
Organism: Corynebacterium accolens (Prokaryotes > Bacteria > Actinomycetota > Corynebacterium)
Derived from the reference map by orthology, which does not show that the pathway is active here.
Class: Metabolism > Metabolism of cofactors and vitamins

Tetrahydrofolate biosynthesis, GTP => THF (module M00126, complete in this genome):
1) GTP => Formamidopyrimidine nucleoside triphosphate. GTP + H2O <=> Formamidopyrimidine nucleoside triphosphate (R00428, EC 3.5.4.16). Catalysed by GTP cyclohydrolase IA: folE (CACC_10285).
2) Formamidopyrimidine nucleoside triphosphate => 2,5-Diaminopyrimidine nucleoside triphosphate. Formamidopyrimidine nucleoside triphosphate + H2O <=> 2,5-Diaminopyrimidine nucleoside triphosphate + Formate (R05046, EC 3.5.4.16). Catalysed by GTP cyclohydrolase IA: folE.
3) 2,5-Diaminopyrimidine nucleoside triphosphate <=> 2,5-Diamino-6-(5'-triphosphoryl-3',4'-trihydroxy-2'-oxopentyl)-amino-4-oxopyrimidine (R05048, EC 3.5.4.16). Catalysed by GTP cyclohydrolase IA: folE.
4) 2,5-Diamino-6-(5'-triphosphoryl-3',4'-trihydroxy-2'-oxopentyl)-amino-4-oxopyrimidine => 7,8-Dihydroneopterin 3'-triphosphate. 7,8-Dihydroneopterin 3'-triphosphate + H2O <=> 2,5-Diamino-6-(5'-triphosphoryl-3',4'-trihydroxy-2'-oxopentyl)-amino-4-oxopyrimidine (R04639, EC 3.5.4.16). Catalysed by GTP cyclohydrolase IA: folE.
5) 7,8-Dihydroneopterin 3'-triphosphate => Dihydroneopterin phosphate. Reaction R04638. No gene is listed for this step.
6) Dihydroneopterin phosphate => 7,8-Dihydroneopterin. Reaction R04621. No gene is listed for this step.
  Alternative to steps 5-6: 7,8-Dihydroneopterin 3'-triphosphate => 7,8-Dihydroneopterin. 7,8-Dihydroneopterin 3'-triphosphate + 3 H2O <=> 7,8-Dihydroneopterin + 3 Orthophosphate (R04620, EC 3.1.3.1). Catalysed by alkaline phosphatase: phoA (CACC_11540).
7) 7,8-Dihydroneopterin => 6-(Hydroxymethyl)-7,8-dihydropterin. 7,8-Dihydroneopterin <=> Glycolaldehyde + 6-(Hydroxymethyl)-7,8-dihydropterin (R03504, EC 4.1.2.25). Catalysed by 7,8-dihydroneopterin aldolase/epimerase/oxygenase: folB (CACC_10275).
8) 6-(Hydroxymethyl)-7,8-dihydropterin => 6-Hydroxymethyl-7,8-dihydropterin diphosphate. ATP + 6-(Hydroxymethyl)-7,8-dihydropterin <=> AMP + 6-Hydroxymethyl-7,8-dihydropterin diphosphate (R03503, EC 2.7.6.3). Catalysed by 2-amino-4-hydroxy-6-hydroxymethyldihydropteridine diphosphokinase: folK (CACC_10270).
9) From the product of step 7: 6-(Hydroxymethyl)-7,8-dihydropterin => Dihydropteroate. 6-(Hydroxymethyl)-7,8-dihydropterin + 4-Aminobenzoate <=> Dihydropteroate + H2O (R03066, EC 2.5.1.15). Catalysed by dihydropteroate synthase: folP1 (CACC_04905), folP2 (CACC_10280).
10) From the product of step 8: 6-Hydroxymethyl-7,8-dihydropterin diphosphate => Dihydropteroate. 6-Hydroxymethyl-7,8-dihydropterin diphosphate + 4-Aminobenzoate <=> Diphosphate + Dihydropteroate (R03067, EC 2.5.1.15). Catalysed by dihydropteroate synthase: folP1, folP2.
11) Dihydropteroate => Dihydrofolate. ATP + Dihydropteroate + L-Glutamate <=> ADP + Orthophosphate + Dihydrofolate (R02237, EC 6.3.2.12, 6.3.2.17). Catalysed by dihydrofolate synthase / folylpolyglutamate synthase: fgs (CACC_09255).
12) Dihydrofolate <=> Tetrahydrofolate. Tetrahydrofolate + NAD+ <=> Dihydrofolate + NADH + H+ (R00936, EC 1.5.1.3). Catalysed by dihydrofolate reductase: folA (CACC_04010). Alternatively: Tetrahydrofolate + NADP+ <=> Dihydrofolate + NADPH + H+ (R00939, EC 1.5.1.3). Catalysed by dihydrofolate reductase: folA.

Molybdenum cofactor biosynthesis, GTP => molybdenum cofactor (module M00880, partly present):
1) GTP => (8S)-3',8-Cyclo-7,8-dihydroguanosine 5'-triphosphate. GTP + S-Adenosyl-L-methionine + Reduced acceptor <=> (8S)-3',8-Cyclo-7,8-dihydroguanosine 5'-triphosphate + 5'-Deoxyadenosine + L-Methionine + Acceptor (R09394, EC 4.1.99.22). Catalysed by GTP 3',8-cyclase: moaA (CACC_05260).
2) (8S)-3',8-Cyclo-7,8-dihydroguanosine 5'-triphosphate => Precursor Z. (8S)-3',8-Cyclo-7,8-dihydroguanosine 5'-triphosphate + H2O <=> Precursor Z + Diphosphate (R11372, EC 4.6.1.17). Catalysed by cyclic pyranopterin monophosphate synthase: moaC2 (CACC_05250).
3) Precursor Z => Molybdopterin. Precursor Z + 2 Thiocarboxy-[sulfur-carrier protein] <=> Molybdopterin + 2 Sulfur-carrier protein (R09395, EC 2.8.1.12). Catalysed by molybdopterin synthase catalytic subunit: moaE1 (CACC_00735).
4) Molybdopterin => Adenylated molybdopterin. Reaction R09726. No gene is listed for this step.
5) Adenylated molybdopterin => Molybdoenzyme molybdenum cofactor. Adenylated molybdopterin + Molybdate <=> Molybdoenzyme molybdenum cofactor + AMP + H2O (R09735, EC 2.10.1.1). Catalysed by molybdopterin molybdotransferase: moeA1 (CACC_00745), moeA2 (CACC_04200), moeA3 (CACC_05255).

Further reactions:
  GTP => 2,5-Diamino-6-(5-phospho-D-ribosylamino)pyrimidin-4(3H)-one. GTP + 4 H2O <=> Formate + 2,5-Diamino-6-(5-phospho-D-ribosylamino)pyrimidin-4(3H)-one + 2 Orthophosphate (R00425, EC 3.5.4.25). Catalysed by 3,4-dihydroxy 2-butanone 4-phosphate synthase / GTP cyclohydrolase II: ribBA (CACC_06735).
  7,8-Dihydroneopterin => 7,8-Dihydroxanthopterin. 7,8-Dihydroneopterin + Oxygen <=> 7,8-Dihydroxanthopterin + Formate + Glycolaldehyde (R11037, EC 1.13.11.81). Catalysed by 7,8-dihydroneopterin aldolase/epimerase/oxygenase: folB.
  7,8-Dihydroneopterin <=> 7,8-Dihydromonapterin (R11073, EC 5.1.99.8). Catalysed by 7,8-dihydroneopterin aldolase/epimerase/oxygenase: folB.
  Dihydrofolate <=> Folate. Dihydrofolate + NAD+ <=> Folate + NADH + H+ (R02235, EC 1.5.1.3). Catalysed by dihydrofolate reductase: folA.
  Folate => Tetrahydrofolate. Tetrahydrofolate + 2 NAD+ <=> Folate + 2 NADH + 2 H+ (R00937, EC 1.5.1.3). Catalysed by dihydrofolate reductase: folA.
  Tetrahydrofolate <=> THF-L-glutamate. ATP + Tetrahydrofolate + L-Glutamate <=> ADP + Orthophosphate + THF-L-glutamate (R00942, EC 6.3.2.17). Catalysed by dihydrofolate synthase / folylpolyglutamate synthase: fgs.
  Folate => Tetrahydrofolate. Tetrahydrofolate + 2 NADP+ <=> Folate + 2 NADPH + 2 H+ (R00940, EC 1.5.1.3). Catalysed by dihydrofolate reductase: folA.
  Dihydrofolate <=> Folate. Dihydrofolate + NADP+ <=> Folate + NADPH + H+ (R02236, EC 1.5.1.3). Catalysed by dihydrofolate reductase: folA.
  7,8-Dihydrobiopterin => Tetrahydrobiopterin. Tetrahydrobiopterin + NADP+ <=> 7,8-Dihydrobiopterin + NADPH + H+ (R11765, EC 1.5.1.3). Catalysed by dihydrofolate reductase: folA.
  Chorismate => 4-Amino-4-deoxychorismate. Chorismate + L-Glutamine <=> 4-Amino-4-deoxychorismate + L-Glutamate (R01716, EC 2.6.1.85). Catalysed by para-aminobenzoate synthetase: pabB (CACC_11100).
  4-Amino-4-deoxychorismate => 4-Aminobenzoate. 4-Amino-4-deoxychorismate <=> 4-Aminobenzoate + Pyruvate (R05553, EC 4.1.3.38). Catalysed by 4-amino-4-deoxychorismate lyase: dat (CACC_09890).
  THF-polyglutamate <=> THF-polyglutamate. ATP + THF-polyglutamate(n) + L-Glutamate <=> ADP + Orthophosphate + THF-polyglutamate(n+1) (R04241, EC 6.3.2.17). Catalysed by dihydrofolate synthase / folylpolyglutamate synthase: fgs.

Modules complete in this genome:
  Tetrahydrofolate biosynthesis, GTP => THF (M00126)
